One subsystem of KBase model GCF_000017625.1, a genome-scale metabolic model of Methanoregula boonei 6A8: 10 reactions.
The model file names no subsystems; reactions are grouped by the subsystem or pathway that their identifiers have in BiGG, VMH, KEGG or MetaCyc, so a group may be only a fragment of its pathway.

reaction | equation | compartment | EC | gene rule | PMID
LPS heptose kinase I (LPS core synthesis) | ATP + heptosyl-heptosyl-kdo2-lipidA → ADP + 4 H+ + phospho-heptosyl-heptosyl-kdo2-lipidA | cytosol | - | - | -
heptosyltransferase III (LPS core synthesis) | ADP-L-glycero-D-manno-heptose + phospho-heptosyl-heptosyl-kdo2-lipidA → ADP + heptosyl-phospho-heptosyl-heptosyl-kdo2-lipidA | cytosol | - | - | -
LPS heptose kinase II (LPS core synthesis) | ATP + heptosyl-phospho-heptosyl-heptosyl-kdo2-lipidA → ADP + H+ + phospho-heptosyl-phospho-heptosyl-heptosyl-kdo2-lipidA | cytosol | - | - | -
3-deoxy-D-manno-octulosonic acid transferase III (LPS core biosynthesis) | CMP-KDO + phospho-heptosyl-phospho-heptosyl-heptosyl-kdo2-lipidA → CMP + H+ + kdo-phospho-heptosyl-phospho-heptosyl-heptosyl-kdo2-lipidA | cytosol | - | - | -
rhamnosyltransferase I (LPS core biosynthesis) | 4 H+ + dTDP-rhamnose + kdo-phospho-heptosyl-phospho-heptosyl-heptosyl-kdo2-lipidA → dTDP + inner core oligosaccharide lipid A | cytosol | - | - | -
glucosyltransferase I (LPS core synthesis) | UDP-glucose + inner core oligosaccharide lipid A → UDP + 4 H+ + glucosyl-inner core oligosaccharide lipid A | cytosol | - | - | -
galactosyltransferase I (LPS core synthesis) | UDP-glucose + glucosyl-inner core oligosaccharide lipid A → UDP + galactosyl-glucosyl-inner core oligosaccharide lipid A | cytosol | - | - | -
glucosyltransferase II (LPS core synthesis) | UDP-glucose + galactosyl-glucosyl-inner core oligosaccharide lipid A → UDP + glucosyl-galactosyl-glucosyl-inner core oligosaccharide lipid A | cytosol | - | - | -
glucosyltransferase III (LPS core synthesis) | UDP-glucose + glucosyl-galactosyl-glucosyl-inner core oligosaccharide lipid A → UDP + glucosyl-glucosyl-galactosyl-glucosyl-inner core oligosaccharide lipid A | cytosol | - | - | -
heptosyltransferase IV (LPS core synthesis) | ADP-L-glycero-D-manno-heptose + glucosyl-glucosyl-galactosyl-glucosyl-inner core oligosaccharide lipid A → ADP + core oligosaccharide lipid A | cytosol | - | - | -

Subsystem: Lipopolysaccharide Biosynthesis / Recycling